Mannan Metabolism in Nocardiopsis listeri NBRC 13360
Subsystem of EMBL GEMs Nocardiopsis listeri NBRC 13360, a genome-scale metabolic model of Nocardiopsis listeri NBRC 13360. It holds 3 reactions and 1 gene.
The model file names no subsystems; reactions are grouped by the subsystem or pathway that their identifiers have in BiGG, VMH, KEGG or MetaCyc, so a group may be only a fragment of its pathway.

reaction | equation | compartment | EC | gene rule | PMID
MANA3: Mannase | H2O + Mannotetraose -> D-Mannose + Mannotriose (beta-1,4) | cytosol | - | WP_067601564.1 | -
MANA2: Mannase | H2O + Mannotriose (beta-1,4) -> D-Mannose + Mannobiose (beta-1,4) | cytosol | - | WP_067601564.1 | -
MANA1: Mannase | H2O + Mannobiose (beta-1,4) -> 2 D-Mannose | cytosol | - | WP_067601564.1 | -